Pathway: Linoleic acid metabolism - Nothobranchius furzeri (turquoise killifish)
KEGG pathway nfu00591
Organism: Nothobranchius furzeri (turquoise killifish) (Eukaryotes > Animals > Fishes > other Teleostei)
Derived from the reference map by orthology, which does not show that the pathway is active here.
Class: Metabolism > Lipid metabolism

## Reactions
Phosphatidylcholine => Linoleate. Phosphatidylcholine + H2O <=> 1-Acyl-sn-glycero-3-phosphocholine + Linoleate (R07064, EC 3.1.1.4). Catalysed by secretory phospholipase A2: pla2g12b (107375763), pla2g10 (107378410), proca1 (107379992), pla2g12a (107389104), pla2g1b (107393581), 107393706, pla2g3 (107396105), 107396433, 107396450, 107397045; phospholipase B1, membrane-associated: 107377838, plb1 (107392160); cytosolic phospholipase A2: pla2g4c (107391550), pla2g4a (107392886); calcium-independent phospholipase A2: pla2g6 (107375180); HRAS-like suppressor 3: rarres3l (107377419).
Linoleate => 9(10)-EpOME. Linoleate + Oxygen + NADPH + H+ <=> 9(10)-EpOME + NADP+ + H2O (R07055, EC 1.14.14.1). Catalysed by cytochrome P450 family 2 subfamily J: 107395372, 107395373; cytochrome P450 family 3 subfamily A: 107375867, cyp3a65 (107388844).
Linoleate => 12(13)-EpOME. Linoleate + Oxygen + NADPH + H+ <=> 12(13)-EpOME + NADP+ + H2O (R07056, EC 1.14.14.1). Catalysed by cytochrome P450 family 2 subfamily J: 107395372, 107395373; cytochrome P450 family 3 subfamily A: 107375867, cyp3a65.
